alkane biosynthesis I in Paragemmobacter aquarius
Subsystem of Gemmobacter-aquarius (paromita98/RECONSTRUCTION-OF-GENOME-SCALE-METABOLIC-MODEL), a genome-scale metabolic model of Paragemmobacter aquarius. It holds 4 reactions and 1 gene.

1. myristate-[acyl-carrier-protein] ligase, EC 6.2.1.20
   ATP + ACP + Myristic acid -> PPi + H+ + AMP + Myristoyl-ACP  (cytosol)
   Genes: NZ_CP028918_1_1272984_1270897

2. laurate-[acyl-carrier-protein] ligase, EC 6.2.1.20
   ATP + ACP + ddca -> PPi + H+ + AMP + Dodecanoyl-ACP  (cytosol)
   Genes: NZ_CP028918_1_1272984_1270897

3. acyl-[acyl-carrier-protein] synthetase  (n-C10:0), EC 6.2.1.20
   ATP + ACP + Decanoate -> PPi + H+ + AMP + Decanoyl-ACP  (cytosol)
   Genes: NZ_CP028918_1_1272984_1270897

4. acyl-[acyl-carrier-protein] synthetase  (n-C8:0), EC 6.2.1.20
   ATP + ACP + octanoate -> PPi + H+ + AMP + Octanoyl-ACP  (cytosol)
   Genes: NZ_CP028918_1_1272984_1270897